Protein modification > phosphorylation > protein aspartate phosphatase superfamily > FCP phosphatase families > subcluster B phosphatase
Chenopodium quinoa, MapMan bin assignment (MapMan store resource 546)

Identifier: 18.4.26.1.1
Parent bin: Protein modification > phosphorylation > protein aspartate phosphatase superfamily > FCP phosphatase families

Genes assigned to this bin (4):
aur62024112-ra, aur62035800-ra, aur62027556-ra, aur62005618-ra
